L-proline biosynthesis in Tinamus guttatus

Class: Amino-acid biosynthesis. Proteins placed by automatic annotation (unreviewed entries).

Sub-pathway: L-glutamate 5-semialdehyde from L-glutamate
Step 2 of 2: glutamate-5-semialdehyde dehydrogenase (EC 1.2.1.41); glutamate 5-kinase (EC 2.7.2.11). Genes: N309_11078 (A0A099YSV9)
  L-glutamate 5-semialdehyde + phosphate + NADP(+) = L-glutamyl 5-phosphate + NADPH + H(+) [RHEA:19541]
  L-glutamate + ATP = L-glutamyl 5-phosphate + ADP [RHEA:14877]

Sub-pathway: L-proline from L-glutamate 5-semialdehyde
Step 1 of 1: pyrroline-5-carboxylate reductase (EC 1.5.1.2). Genes: N309_11322 (A0A099Z1Z7)
  L-proline + NAD(+) = (S)-1-pyrroline-5-carboxylate + NADH + 2 H(+) [RHEA:14105]
  L-proline + NADP(+) = (S)-1-pyrroline-5-carboxylate + NADPH + 2 H(+) [RHEA:14109]
